A KEGG organism pathway
Organism: Merops nubicus (carmine bee-eater) (Eukaryotes > Animals > Birds > other Telluraves)
Projected from a reference pathway through KEGG orthologs, so not all of it need apply to this organism.

Interactions and regulation (reference wiring, genes placed by orthology):
* IL6 activates IL6ST.
* 103774794 [IFNA] activates the complex of IFNAR2 + IFNAR1.
* CCL19 activates ACKR4 and CCR7.
* 103777213 [CCL21] activates ACKR4 and CCR7.
* 103774403 [CCL4]/103774404 [CCL4] activates 103769858 [CCR5]/103769860 [CCR5].
* 103774724 [IL8]/103774725 [IL8]/103774726 [IL8] activates 103776993 [CXCR2].
* 103768671 [IL7] activates the complex of IL7R + 103770051 [IL2RG].
* IL12A/IL12B activates 103778347 [IL12RB2].
* 103781025 [IFNB] activates the complex of IFNAR2 + IFNAR1.
* IFNG activates the complex of IFNGR2 + IFNGR1.
* FASLG activates TNFRSF6B and FAS.
* TGFB2 is linked to TGFBR2/103768986 [TGFBR2] (relation type not given).
* TGFB3 is linked to TGFBR2/103768986 [TGFBR2] (relation type not given).
* BMP2/103782019 [BMP2] activates the complex of BMPR1A + ACVR2A, the complex of BMPR1A + 103775018 [ACVR2B], the complex of BMPR1A + BMPR2, the complex of ACVR2A + BMPR1B, the complex of BMPR1B + 103775018 [ACVR2B] and the complex of BMPR2 + BMPR1B.
* GDF5 activates the complex of BMPR1A + ACVR2A, the complex of BMPR1A + 103775018 [ACVR2B], the complex of BMPR1A + BMPR2, the complex of ACVR2A + BMPR1B, the complex of BMPR1B + 103775018 [ACVR2B] and the complex of BMPR2 + BMPR1B.
* 103768452 [CCL17] activates CCR4.
* CCL5 activates CCR4 and 103769858 [CCR5]/103769860 [CCR5].
* IL15 activates the complex of 103770051 [IL2RG] + IL2RB.
* IL21 activates the complex of IL21R + 103770051 [IL2RG].
* EBI3 activates IL6ST.
* 103773865 [IL1B] activates the complex of IL1RAP + 103773004 [IL1R1]/103775967 [IL1R1] and IL1R2.
* TNFSF10 activates 103770535 [TNFRSF10A_B].
* GDF2 is linked to ACVR2A and BMPR2 (relation type not given).
* BMP10 is linked to ACVR2A and BMPR2 (relation type not given).
* BMP3 is linked to 103775018 [ACVR2B] (relation type not given).
* BMP15 activates the complex of BMPR2 + BMPR1B.
* CXCL13/103777697 [CXCL13] activates CXCR5.
* IL18 activates the complex of IL18RAP + IL18R1.
* EDA activates EDAR.
* GDF10 is linked to the complex of ACVR1B + ACVR2A (relation type not given).
* 103778323 [IL5] activates the complex of IL5RA + CSF2RB.
* 103776881 [IL17A] activates IL17RA.
* TNFSF11 activates TNFRSF11B and TNFRSF11A.
* 103773635 [TNFSF8] activates TNFRSF8.
* INHBA is linked to the complex of ACVR1B + ACVR2A and the complex of ACVR1B + 103775018 [ACVR2B] (relation type not given).
* INHBB is linked to the complex of ACVR1B + ACVR2A, the complex of ACVR1B + 103775018 [ACVR2B], the complex of 103781126 [ACVR1C] + ACVR2A and the complex of 103781126 [ACVR1C] + 103775018 [ACVR2B] (relation type not given).
* GDF1 is linked to the complex of ACVR1B + ACVR2A, the complex of ACVR1B + 103775018 [ACVR2B], the complex of 103781126 [ACVR1C] + ACVR2A and the complex of 103781126 [ACVR1C] + 103775018 [ACVR2B] (relation type not given).
* MSTN activates 103775018 [ACVR2B] and the complex of ACVR1B + 103775018 [ACVR2B].
* 103778767 [BMP5] activates the complex of ACVR2A + ACVR1, the complex of ACVR1 + 103775018 [ACVR2B], the complex of BMPR2 + ACVR1, the complex of BMPR1A + ACVR2A, the complex of BMPR1A + 103775018 [ACVR2B], the complex of BMPR1A + BMPR2, the complex of BMPR1B + ACVR2A, the complex of BMPR1B + 103775018 [ACVR2B] and the complex of BMPR2 + BMPR1B.
* 103775701 [BMP7] activates the complex of ACVR2A + ACVR1, the complex of ACVR1 + 103775018 [ACVR2B], the complex of BMPR2 + ACVR1, the complex of BMPR1A + ACVR2A, the complex of BMPR1A + 103775018 [ACVR2B], the complex of BMPR1A + BMPR2, the complex of BMPR1B + ACVR2A, the complex of BMPR1B + 103775018 [ACVR2B] and the complex of BMPR2 + BMPR1B.
* BMP8A activates the complex of ACVR2A + ACVR1, the complex of ACVR1 + 103775018 [ACVR2B], the complex of BMPR2 + ACVR1, the complex of BMPR1A + ACVR2A, the complex of BMPR1A + 103775018 [ACVR2B], the complex of BMPR1A + BMPR2, the complex of BMPR1B + ACVR2A, the complex of BMPR1B + 103775018 [ACVR2B] and the complex of BMPR2 + BMPR1B.
* 103781689 [XCL] activates XCR1.
* IL10 activates the complex of IL10RB + IL10RA.
* 103776880 [IL17F] activates IL17RA.
* 103778905 [TNFSF5] activates CD40.
* GDF9 is linked to the complex of ACVR1B + BMPR2 (relation type not given).
* CCL20 activates CCR6.
* 103776576 [GH] activates GHR.
* PRL/103775959 [PRL] activates PRLR.
* 103770570 [IL20] activates the complex of IL20RA + IL20RB and IL20RB.
* IL22 activates IL10RB.
* 103780299 [IL16] activates CD4.
* TNFSF13B activates TNFRSF17.
* 103770266 [IFNL2_3] activates IL10RB.

Genes:
* CCL19 (103777214): C-C motif chemokine 19 [K05512]
* 103777213: C-C motif chemokine 21-like [K16062]
* 103774403: C-C motif chemokine 4 homolog isoform X1 [K12964]
* 103774404: C-C motif chemokine 3-like [K12964]
* 103768452: C-C motif chemokine 17-like [K21083]
* CCL5 (103774405): C-C motif chemokine 5 [K12499]
* CCL20 (103770693): C-C motif chemokine 20 [K14625]
* 103774724: interleukin-8 [K10030]
* 103774725: interleukin-8-like [K10030]
* 103774726: interleukin-8-like [K10030]
* 103777697: interleukin-8-like [K10032]
* CXCL13 (103777698): C-X-C motif chemokine 13 [K10032]
* CXCL14 (103771065): C-X-C motif chemokine 14 [K10033]
* 103781689: lymphotactin-like [K05507]
* 103768671: uncharacterized protein LOC103768671 [K05431]
* IL15 (103772561): interleukin-15 [K05433]
* IL21 (103769140): interleukin-21 [K05434]
* 103778323: interleukin-5-like [K05428]
* 103776576: somatotropin [K05438]
* 103775959: prolactin-like [K05439]
* PRL (103777493): prolactin [K05439]
* IL6 (103776824): interleukin-6 [K05405]
* IL12A (103777763): interleukin-12 subunit alpha [K05406]
* IL12B (103769572): interleukin-12 subunit beta [K05425]
* EBI3 (103768145): interleukin-27 subunit beta [K24476]
* IL10 (103770571): interleukin-10 [K05443]
* 103770570: interleukin-20-like [K22667]
* IL22 (103782319): interleukin-22 [K05445]
* 103770266: interferon lambda-3-like [K22669]
* 103774794: interferon omega-1-like [K05414]
* 103781025: LOW QUALITY PROTEIN: interferon-like [K05415]
* IFNG (103777845): interferon gamma [K04687]
* 103773865: LOW QUALITY PROTEIN: interleukin-1 beta-like [K04519]
* IL18 (103779936): interleukin-18 [K05482]
* 103776881: interleukin-17F-like [K05489]
* 103776880: interleukin-17F-like [K05494]
* IL17B (103780285): interleukin-17B [K05490]
* IL17D (103770457): interleukin-17D [K05492]
* 103780299: pro-interleukin-16-like [K22628]
* FASLG (103770510): tumor necrosis factor ligand superfamily member 6 [K04389]
* TNFSF10 (103771632): tumor necrosis factor ligand superfamily member 10 [K04721]
* EDA (103780896): LOW QUALITY PROTEIN: ectodysplasin-A [K05480]
* NGF (103777981): beta-nerve growth factor [K02582]
* TNFSF11 (103776876): tumor necrosis factor ligand superfamily member 11 [K05473]
* 103773635: tumor necrosis factor ligand superfamily member 8-like [K05471]
* 103778905: CD40 ligand-like [K03161]
* TNFSF13B (103773384): tumor necrosis factor ligand superfamily member 13B [K05476]
* TGFB2 (103769876): transforming growth factor beta-2 isoform X1 [K13376]
* TGFB3 (103779101): transforming growth factor beta-3 [K13377]
* GDF2 (103782545): growth/differentiation factor 2 [K05503]
* BMP10 (103772844): bone morphogenetic protein 10 [K22670]
* BMP3 (103776461): bone morphogenetic protein 3 [K05496]
* GDF10 (103782546): bone morphogenetic protein 3B [K22674]
* MSTN (103768074): growth/differentiation factor 8 isoform X1 [K05497]
* INHBA (103782350): inhibin beta A chain [K04667]
* INHBB (103781836): inhibin beta B chain [K22687]
* GDF1 (103780031): embryonic growth/differentiation factor 1 [K05495]
* GDF9 (103782179): LOW QUALITY PROTEIN: growth/differentiation factor 9 [K22673]
* BMP2 (103768326): bone morphogenetic protein 2 [K21283]
* 103782019: bone morphogenetic protein 7-like [K21283]
* GDF5 (103780880): growth/differentiation factor 5 [K04664]
* BMP15 (103778178): bone morphogenetic protein 15 [K05498]
* 103778767: bone morphogenetic protein 5 [K04663]
* 103775701: bone morphogenetic protein 7 [K16621]
* BMP8A (103771053): LOW QUALITY PROTEIN: bone morphogenetic protein 8A [K16622]
* CCR8 (103770070): C-C chemokine receptor type 8 [K04183]
* CCR9 (103769042): C-C chemokine receptor type 9 [K04184]
* ACKR4 (103774867): atypical chemokine receptor 4 [K04186]
* CCR7 (103774454): C-C chemokine receptor type 7 [K04182]
* CCR4 (103768709): C-C chemokine receptor type 4 [K04179]
* 103769858: C-C chemokine receptor type 5-like [K04180]
* 103769860: C-C chemokine receptor type 5-like [K04180]
* CCR6 (103779583): C-C chemokine receptor type 6 [K04181]
* 103776993: LOW QUALITY PROTEIN: C-X-C chemokine receptor type 1-like [K05050]
* CXCR5 (103772478): C-X-C chemokine receptor type 5 [K04190]
* CXCR4 (103772864): C-X-C chemokine receptor type 4 [K04189]
* ACKR3 (103776939): atypical chemokine receptor 3 [K04304]
* XCR1 (103770071): chemokine XC receptor 1 [K04193]
* CX3CR1 (103768720): CX3C chemokine receptor 1 [K04192]
* 103778779: interleukin-15 receptor subunit alpha-like [K05068]
* IL2RB (103771298): interleukin-2 receptor subunit beta [K05069]
* 103770051: cytokine receptor common subunit gamma-like [K05070]
* IL4R (103773919): interleukin-4 receptor subunit alpha [K05071]
* IL7R (103770613): interleukin-7 receptor subunit alpha [K05072]
* IL21R (103772824): interleukin-21 receptor [K05075]
* CRLF2 (103771391): cytokine receptor-like factor 2 [K05078]
* CSF2RB (103777688): cytokine receptor common subunit beta [K04738]
* IL5RA (103772777): interleukin-5 receptor subunit alpha [K05067]
* 103780010: granulocyte-macrophage colony-stimulating factor receptor subunit alpha-like [K05066]
* 103780628: LOW QUALITY PROTEIN: granulocyte-macrophage colony-stimulating factor receptor subunit alpha-like [K05066]
* IL13RA1 (103773029): interleukin-13 receptor subunit alpha-1 [K05076]
* IL13RA2 (103769962): interleukin-13 receptor subunit alpha-2 [K05077]
* GHR (103775988): growth hormone receptor [K05080]
* PRLR (103769227): prolactin receptor isoform X1 [K05081]
* 103781436: LOW QUALITY PROTEIN: thrombopoietin receptor-like [K05082]
* LEPR (103778188): leptin receptor [K05062]
* IL6ST (103779984): interleukin-6 receptor subunit beta [K05060]
* 103774171: interleukin-11 receptor subunit alpha-like [K05056]
* 103778347: interleukin-12 receptor subunit beta-2-like [K05064]
* IL31RA (103778386): interleukin-31 receptor subunit alpha [K22630]
* 103779885: ciliary neurotrophic factor receptor subunit alpha [K05059]
* LIFR (103771092): leukemia inhibitory factor receptor isoform X1 [K05058]
* 103780787: oncostatin-M-specific receptor subunit beta-like [K05057]
* IL10RA (103769101): LOW QUALITY PROTEIN: interleukin-10 receptor subunit alpha [K05134]
* IL10RB (103778655): interleukin-10 receptor subunit beta [K05135]
* IL20RA (103768195): interleukin-20 receptor subunit alpha [K05136]
* IL20RB (103777711): LOW QUALITY PROTEIN: interleukin-20 receptor subunit beta [K05137]
* IFNAR1 (103781923): interferon alpha/beta receptor 1 [K05130]
* IFNAR2 (103776449): interferon alpha/beta receptor 2 [K05131]
* IFNGR1 (103773034): interferon gamma receptor 1 [K05132]
* IFNGR2 (103773877): interferon gamma receptor 2 [K05133]
* 103773004: interleukin-1 receptor type 1-like [K04386]
* 103775967: interleukin-1 receptor type 1-like [K04386]
* IL1RAP (103773940): interleukin-1 receptor accessory protein [K04723]
* IL1R2 (103776773): interleukin-1 receptor type 2 [K04387]
* 103782172: LOW QUALITY PROTEIN: interleukin-1 receptor type 1-like [K05172]
* IL18R1 (103782571): interleukin-18 receptor 1 [K05173]
* IL18RAP (103769701): interleukin-18 receptor accessory protein [K05174]
* IL33R (103777942): interleukin-1 receptor-like 1 [K05171]
* IL17RA (103770293): interleukin-17 receptor A [K05164]
* CD4 (103768050): T-cell surface glycoprotein CD4 [K06454]
* CSF1R (103775293): macrophage colony-stimulating factor 1 receptor [K05090; EC 2.7.10.1]
* TNFRSF1A (103770115): tumor necrosis factor receptor superfamily member 1A [K03158]
* TNFRSF1B (103770516): tumor necrosis factor receptor superfamily member 1B [K05141]
* TNFRSF6B (103775566): LOW QUALITY PROTEIN: tumor necrosis factor receptor superfamily member 6B [K05143]
* FAS (103770423): tumor necrosis factor receptor superfamily member 6 [K04390]
* 103775700: LOW QUALITY PROTEIN: tumor necrosis factor receptor superfamily member 25-like [K05160]
* 103770535: tumor necrosis factor receptor superfamily member 10B-like [K04722]
* TNFRSF21 (103774451): tumor necrosis factor receptor superfamily member 21 [K05157]
* EDAR (103770542): tumor necrosis factor receptor superfamily member EDAR isoform X1 [K05162]
* TNFRSF11B (103782247): tumor necrosis factor receptor superfamily member 11B [K05148]
* TNFRSF11A (103771747): tumor necrosis factor receptor superfamily member 11A [K05147]
* TNFRSF8 (103777611): tumor necrosis factor receptor superfamily member 8 [K05145]
* CD40 (103775339): tumor necrosis factor receptor superfamily member 5 [K03160]
* TNFRSF4 (103779915): tumor necrosis factor receptor superfamily member 4 [K05142]
* TNFRSF18 (103779916): tumor necrosis factor receptor superfamily member 18 [K05154]
* TNFRSF17 (103775802): tumor necrosis factor receptor superfamily member 17 [K05153]
* TNFRSF19 (103771421): tumor necrosis factor receptor superfamily member 19 [K05155]
* RELT (103768290): tumor necrosis factor receptor superfamily member 19L [K05156]
* RELL1 (103769180): RELT-like protein 1 [K26541]
* RELL2 (103772226): RELT-like protein 2 [K26541]
* 103768986: LOW QUALITY PROTEIN: TGF-beta receptor type-2-like [K04388; EC 2.7.11.30]
* TGFBR2 (103772628): TGF-beta receptor type-2 [K04388; EC 2.7.11.30]
* ACVR2A (103779561): activin receptor type-2A isoform X1 [K04670; EC 2.7.11.30]
* BMPR2 (103773388): bone morphogenetic protein receptor type-2 [K04671; EC 2.7.11.30]
* 103775018: LOW QUALITY PROTEIN: activin receptor type-2B-like [K13596; EC 2.7.11.30]
* ACVR1B (103768670): activin receptor type-1B [K13567; EC 2.7.11.30]
* 103781126: activin receptor type-1C [K13568; EC 2.7.11.30]
* ACVR1 (103781207): activin receptor type-1 [K04675; EC 2.7.11.30]
* BMPR1A (103771536): bone morphogenetic protein receptor type-1A [K04673; EC 2.7.11.30]
* BMPR1B (103771819): bone morphogenetic protein receptor type-1B [K13578; EC 2.7.11.30]

This pathway is Cytokine-cytokine receptor interaction - Merops nubicus (carmine bee-eater).
KEGG pathway mnb04060
Class: Environmental Information Processing > Signaling molecules and interaction
